One subsystem of AGORA2 Treponema succinifaciens DSM 2489, a genome-scale metabolic model of Treponema succinifaciens DSM 2489, version 2.01: 11 reactions and 19 genes.

reaction | equation | compartment | EC | gene rule | PMID
3-deoxy-D-arabino-heptulosonate 7-phosphate synthetase | D-Erythrose 4-phosphate + H2O + Phosphoenolpyruvate -> 2-Dehydro-3-deoxy-D-arabino-heptonate 7-phosphate + phosphate | cytosol | 4.1.2.15 | unknown genes and (aroF [TRESU_RS09440] or aroF [TRESU_RS01950]) | -
3-dehydroquinate synthase | 2-Dehydro-3-deoxy-D-arabino-heptonate 7-phosphate -> 3-Dehydroquinate + phosphate | cytosol | 4.2.3.4 | TRESU_RS09480_CDS_1 or TRESU_RS09480 | -
3-dehydroquinate dehydratase, irreversible | 3-Dehydroquinate -> 3-Dehydroshikimate + H2O | cytosol | 4.2.1.10 | TRESU_RS12940 | -
L-arogenate:2-oxoglutarate aminotransferase | L-Arogenate + Oxaloacetate <-> L-aspartate + Prephenate | cytosol | 2.6.1.57 | TRESU_RS06930 | -
prephenate dehydratase | H+ + Prephenate -> CO2 + H2O + keto-phenylpyruvate | cytosol | 4.2.1.51 | aroF [TRESU_RS01950] | -
Phenylalanine Transaminase | 2-Oxoglutarate + L-phenylalanine <-> L-glutamate + keto-phenylpyruvate | cytosol | 2.6.1.1, 2.6.1.42, 2.6.1.5, 2.6.1.57, 2.6.1.58, 2.6.1.9 | TRESU_RS06930 or (unknown gene and (TRESU_RS07540_CDS_1 or hisC [TRESU_RS02140])) | -
shikimate kinase | ATP + Shikimate -> ADP + H+ + Shikimate 5-phosphate | cytosol | 2.7.1.71 | TRESU_RS00975 or (TRESU_RS14425 or TRESU_RS00975_CDS_1 or TRESU_RS02680 or TRESU_RS14425_CDS_1 or TRESU_RS02680_CDS_1) | -
3-phosphoshikimate 1-carboxyvinyltransferase | Phosphoenolpyruvate + Shikimate 5-phosphate <-> 5-O-(1-Carboxyvinyl)-3-phosphoshikimate + phosphate | cytosol | 2.5.1.19 | aroA [TRESU_RS10725] | -
chorismate synthase | 5-O-(1-Carboxyvinyl)-3-phosphoshikimate -> chorismate + phosphate | cytosol | 4.2.3.5 | TRESU_RS01995_CDS_1 or aroC [TRESU_RS01995] | -
chorismate mutase | chorismate -> Prephenate | cytosol | 5.4.99.5 | TRESU_RS06215_CDS_1 or TRESU_RS06215 | -
Phenylacetaldehyde:NAD+ Oxidoreductase Phenylalanine Metabolism Styrene Degradation | H2O + NAD+ + phenylacetaldehyde -> 2 H+ + NADH + phenylacetate | cytosol | 1.2.1.5 | TRESU_RS01340_CDS_1 | -

Subsystem: Phenylalanine metabolism